Organism: Saccharum spontaneum
Source: MapMan bin assignment (PLAZA 5.0)

Genes assigned to this bin (3):
- Sspon.02G0007340-1A
- Sspon.02G0007340-2C
- Sspon.02G0007340-3D

MapMan bin: Protein homeostasis > ubiquitin-proteasome system > ubiquitin-fold protein deconjugation > RUB deconjugation > COP9 signalosome complex > component CSN7
Identifier: 19.2.3.3.1.7
Parent bin: Protein homeostasis > ubiquitin-proteasome system > ubiquitin-fold protein deconjugation > RUB deconjugation > COP9 signalosome complex
